POU3F2: predicted functional interactions
Reactome functional interaction network. Organism: Homo sapiens.

POU3F2 has a predicted functional interaction (classifier score) with PAX3 (0.91).